Slc25a18
Organism: Mus musculus (translated from human by orthology)
Identifier: Q9DB41
Protein name: Mitochondrial glutamate carrier 2

Regulation collected from pathway and interaction resources:
Signalling regulators without a cited paper, each activates Slc25a18: Guca1a [Cui2007, Wang]
Ar (Androgen receptor) regulates transcription of Slc25a18 [HTRIdb; PMID 20610535]